Pathway: Lysine biosynthesis - Mycolicibacterium frederiksbergense
KEGG pathway mfre00300
Organism: Mycolicibacterium frederiksbergense (Prokaryotes > Bacteria > Actinomycetota > Mycolicibacterium)
The steps and any description are KEGG's general ones. This genome's genes are matched to them by orthology.
Only part of this genome's gene assignments is listed here.
Class: Metabolism > Amino acid metabolism

## Lysine biosynthesis, succinyl-DAP pathway, aspartate => lysine (module M00016, complete in this genome)
1. L-Aspartate => 4-Phospho-L-aspartate. Reaction R00480.
2. 4-Phospho-L-aspartate => L-Aspartate 4-semialdehyde. Reaction R02291.
3. L-Aspartate 4-semialdehyde => (2S,4S)-4-Hydroxy-2,3,4,5-tetrahydrodipicolinate. L-Aspartate 4-semialdehyde + Pyruvate <=> (2S,4S)-4-Hydroxy-2,3,4,5-tetrahydrodipicolinate + H2O (R10147, EC 4.3.3.7). Catalysed by 4-hydroxy-tetrahydrodipicolinate synthase: dapA (EXE63_32205).
4. (2S,4S)-4-Hydroxy-2,3,4,5-tetrahydrodipicolinate => 2,3,4,5-Tetrahydrodipicolinate. Reaction R04198 or R04199.
5. 2,3,4,5-Tetrahydrodipicolinate => N-Succinyl-2-L-amino-6-oxoheptanedioate. Succinyl-CoA + 2,3,4,5-Tetrahydrodipicolinate + H2O <=> CoA + N-Succinyl-2-L-amino-6-oxoheptanedioate (R04365, EC 2.3.1.117). Catalysed by 2,3,4,5-tetrahydropyridine-2,6-dicarboxylate N-succinyltransferase: dapD (EXE63_22980).
6. N-Succinyl-2-L-amino-6-oxoheptanedioate <=> N-Succinyl-LL-2,6-diaminoheptanedioate. N-Succinyl-LL-2,6-diaminoheptanedioate + 2-Oxoglutarate <=> N-Succinyl-2-L-amino-6-oxoheptanedioate + L-Glutamate (R04475, EC 2.6.1.17). Catalysed by acetylornithine/N-succinyldiaminopimelate aminotransferase: EXE63_27600.
7. N-Succinyl-LL-2,6-diaminoheptanedioate => LL-2,6-Diaminoheptanedioate. Reaction R02734.
8. LL-2,6-Diaminoheptanedioate <=> meso-2,6-Diaminoheptanedioate (R02735, EC 5.1.1.7). Catalysed by diaminopimelate epimerase: EXE63_32055.
9. meso-2,6-Diaminoheptanedioate => L-Lysine. meso-2,6-Diaminoheptanedioate <=> L-Lysine + CO2 (R00451, EC 4.1.1.20). Catalysed by diaminopimelate decarboxylase: lysA (EXE63_23615).

## Further reactions
meso-2,6-Diaminoheptanedioate => UDP-N-acetylmuramoyl-L-alanyl-gamma-D-glutamyl-meso-2,6-diaminopimelate. ATP + UDP-N-acetylmuramoyl-L-alanyl-D-glutamate + meso-2,6-Diaminoheptanedioate <=> ADP + Orthophosphate + UDP-N-acetylmuramoyl-L-alanyl-gamma-D-glutamyl-meso-2,6-diaminopimelate (R02788, EC 6.3.2.13). Catalysed by UDP-N-acetylmuramoyl-L-alanyl-D-glutamate--2,6-diaminopimelate ligase: EXE63_26960.

## Modules complete in this genome
Lysine biosynthesis, succinyl-DAP pathway, aspartate => lysine (M00016)
